One subsystem of AGORA2 Bacteroides acidifaciens ERR2221207, a genome-scale metabolic model of Bacteroides acidifaciens ERR2221207, version 2.01: 15 reactions and 16 genes.

reaction | equation | compartment | EC | gene rule | PMID
5-deoxyadenosine nuclosidase | 5-Deoxyadenosine + H2O -> 5-deoxyribose + Adenine | cytosol | - | - | -
acetylglutamate kinase | N-acetyl-L-glutamate(2-) + ATP -> N-acetyl-L-gamma-glutamyl phosphate(3-) + ADP | cytosol | 2.7.2.8 | ERR2221207.contigs.RAST.CDS.3450 | -
N-acetylornithine carbamoyltransferase | N(2)-acetyl-L-ornithine + Carbamoyl phosphate -> N-Acetyl-L-citrulline + phosphate | cytosol | 2.1.3.9 | ERR2221207.contigs.RAST.CDS.3897 | -
acetylornithine transaminase | N(2)-acetyl-L-ornithine + 2-Oxoglutarate <-> 2-acetamido-5-oxopentanoate + L-glutamate | cytosol | 2.6.1.11 | ERR2221207.contigs.RAST.CDS.3874 | -
glutamate 5-kinase | ATP + L-glutamate -> ADP + L-Glutamate 5-phosphate | cytosol | 2.7.2.11 | ERR2221207.contigs.RAST.CDS.3895 | -
Glutamate-5-semialdehyde dehydrogenase, reversible | L-Glutamate 5-phosphate + H+ + NADPH <-> L-Glutamate 5-semialdehyde + NADP+ + phosphate | cytosol | 1.2.1.41 | ERR2221207.contigs.RAST.CDS.3896 | -
arginine decarboxylase | L-arginine + H+ -> agmatinium(2+) + CO2 | cytosol | 4.1.1.19 | ERR2221207.contigs.RAST.CDS.3451 | -
Agmantine deiminase | agmatinium(2+) + H2O -> N-Carbamoylputrescine + Ammonium | cytosol | 3.5.3.12 | ERR2221207.contigs.RAST.CDS.1702 | -
L-Erythro-4-Hydroxyglutamate:2-Oxoglutarate Aminotransferase | 2-Oxoglutarate + erythro-4-hydroxy-L-glutamate(1-) -> 4-hydroxy-2-oxoglutarate(2-) + L-glutamate | cytosol | 2.6.1.1 | ERR2221207.contigs.RAST.CDS.1351 or ERR2221207.contigs.RAST.CDS.2174 or ERR2221207.contigs.RAST.CDS.2531 or ERR2221207.contigs.RAST.CDS.1209 | -
2-dehydro-3-deoxy-phosphogluconate aldolase | 4-hydroxy-2-oxoglutarate(2-) <-> glyoxylate + Pyruvate | cytosol | 4.1.2.14 | ERR2221207.contigs.RAST.CDS.2365 and ERR2221207.contigs.RAST.CDS.2365 | -
methylthioadenosine nucleosidase | 5-Methylthioadenosine + H2O -> 5-Methylthio-D-ribose + Adenine | cytosol | 3.2.2.16 | (ERR2221207.contigs.RAST.CDS.1383 or ERR2221207.contigs.RAST.CDS.1623) and (ERR2221207.contigs.RAST.CDS.1623 or ERR2221207.contigs.RAST.CDS.1383) | -
L-ProlineNADP+ 5-oxidoreductase | NADP+ + L-proline <-> 1-Pyrroline-5-carboxylate + 2 H+ + NADPH | cytosol | 1.5.1.2 | ERR2221207.contigs.RAST.CDS.3877 | -
L-ProlineNAD+ 5-Oxidoreductase | NAD+ + L-proline -> 1-Pyrroline-5-carboxylate + 2 H+ + NADH | cytosol | 1.5.1.2, 1.5.99.8 | ERR2221207.contigs.RAST.CDS.3877 | -
Spermidine acetyltransferase | Acetyl-CoA + Spermidine -> N(1)-acetylspermidinium(2+) + CoA + H+ | cytosol | 2.3.1.57 | ERR2221207.contigs.RAST.CDS.1206 | -
Spermidine acetyltransferase (N8) | Acetyl-CoA + Spermidine -> CoA + H+ + N(8)-acetylspermidinium(2+) | cytosol | 2.3.1.57, 2.6.1.29 | ERR2221207.contigs.RAST.CDS.1206 | -

Subsystem: Arginine and proline metabolism